A KEGG organism pathway
Organism: Thermus thermophilus HB27 (Prokaryotes > Bacteria > Deinococcota > Thermus)
Derived from the reference map by orthology, which does not show that the pathway is active here.

[Reaction sequence 1 (genes listed for only part of it)]
1) GTP => 2,5-Diamino-6-(5-phospho-D-ribosylamino)pyrimidin-4(3H)-one. GTP + 4 H2O <=> Formate + 2,5-Diamino-6-(5-phospho-D-ribosylamino)pyrimidin-4(3H)-one + 2 Orthophosphate (R00425, EC 3.5.4.25). Catalysed by 3,4-dihydroxy 2-butanone 4-phosphate synthase / GTP cyclohydrolase II: ribA (TT_C0697).
2) 2,5-Diamino-6-(5-phospho-D-ribosylamino)pyrimidin-4(3H)-one => 5-Amino-6-(5'-phosphoribosylamino)uracil. 2,5-Diamino-6-(5-phospho-D-ribosylamino)pyrimidin-4(3H)-one + H2O <=> 5-Amino-6-(5'-phosphoribosylamino)uracil + Ammonia (R03459, EC 3.5.4.26). Catalysed by diaminohydroxyphosphoribosylaminopyrimidine deaminase / 5-amino-6-(5-phosphoribosylamino)uracil reductase: ribD (TT_C0699).
3) 5-Amino-6-(5'-phosphoribosylamino)uracil => 5-Amino-6-(5'-phospho-D-ribitylamino)uracil. 5-Amino-6-(5'-phospho-D-ribitylamino)uracil + NADP+ <=> 5-Amino-6-(5'-phosphoribosylamino)uracil + NADPH + H+ (R03458, EC 1.1.1.193). Catalysed by diaminohydroxyphosphoribosylaminopyrimidine deaminase / 5-amino-6-(5-phosphoribosylamino)uracil reductase: ribD.
4) 5-Amino-6-(5'-phospho-D-ribitylamino)uracil => 5-Amino-6-(1-D-ribitylamino)uracil. Reaction R07280. No gene is listed for this step.
5) New starting compound: D-Ribulose 5-phosphate => L-3,4-Dihydroxybutan-2-one 4-phosphate. D-Ribulose 5-phosphate <=> L-3,4-Dihydroxybutan-2-one 4-phosphate + Formate (R07281, EC 4.1.99.12). Catalysed by 3,4-dihydroxy 2-butanone 4-phosphate synthase / GTP cyclohydrolase II: ribA.
6) 5-Amino-6-(1-D-ribitylamino)uracil + L-3,4-Dihydroxybutan-2-one 4-phosphate => 6,7-Dimethyl-8-(D-ribityl)lumazine. 5-Amino-6-(1-D-ribitylamino)uracil + L-3,4-Dihydroxybutan-2-one 4-phosphate <=> 6,7-Dimethyl-8-(D-ribityl)lumazine + 2 H2O + Orthophosphate (R04457, EC 2.5.1.78). Catalysed by 6,7-dimethyl-8-ribityllumazine synthase: TT_C1647.
7) 6,7-Dimethyl-8-(D-ribityl)lumazine => Riboflavin. 2 6,7-Dimethyl-8-(D-ribityl)lumazine <=> Riboflavin + 5-Amino-6-(1-D-ribitylamino)uracil (R00066, EC 2.5.1.9). Catalysed by riboflavin synthase: TT_C0698.
8) Riboflavin => FMN. ATP + Riboflavin <=> ADP + FMN (R00549, EC 2.7.1.26). Catalysed by riboflavin kinase / FMN adenylyltransferase: TT_C0159.
9) FMN => FAD. ATP + FMN <=> Diphosphate + FAD (R00161, EC 2.7.7.2). Catalysed by riboflavin kinase / FMN adenylyltransferase: TT_C0159.

[Further reactions]
* FMN => Reduced FMN. Reduced FMN + NAD+ <=> FMN + NADH + H+ (R05705, EC 1.5.1.36). Catalysed by flavin reductase (NADH): TT_C0595.
* Reduced FMN => Dimethylbenzimidazole. Reduced FMN + Oxygen <=> Dimethylbenzimidazole + D-Erythrose 4-phosphate + H2O (R09083, EC 1.13.11.79). Catalysed by 5,6-dimethylbenzimidazole synthase: TT_P0018.
* Dimethylallyl phosphate + Reduced FMN => Prenylated FMNH2. Dimethylallyl phosphate + Reduced FMN <=> Prenylated FMNH2 + Orthophosphate (R11225, EC 2.5.1.129). Catalysed by flavin prenyltransferase: TT_C1553.
* Riboflavin => Reduced riboflavin. Reduced riboflavin + NAD+ <=> Riboflavin + NADH + H+ (R09750, EC 1.5.1.36). Catalysed by flavin reductase (NADH): TT_C0595.
* FAD => FADH2. FADH2 + NAD+ <=> FAD + NADH + H+ (R09748, EC 1.5.1.36). Catalysed by flavin reductase (NADH): TT_C0595.
* Dimethylallyl diphosphate => Dimethylallyl phosphate. Dimethylallyl diphosphate + H2O <=> Dimethylallyl phosphate + Orthophosphate (R12896, EC 3.6.1.-). Catalysed by ADP-ribose diphosphatase: TT_C0160, mutT (TT_C0511).

Name of this pathway: Riboflavin metabolism - Thermus thermophilus HB27
KEGG pathway tth00740
Class: Metabolism > Metabolism of cofactors and vitamins
